Protein modification > cysteine disulfide formation > apoplast
Tarenaya hassleriana, MapMan bin assignment (PLAZA 5.0)

Identifier: 18.12.4
Parent bin: Protein modification > cysteine disulfide formation
Child terms with annotated genes: Protein modification > cysteine disulfide formation > apoplast > atypical quiescin sulfhydryl oxidase (QSOX) (1)

Protein modification > cysteine disulfide formation > apoplast > atypical quiescin sulfhydryl oxidase (QSOX) (1):
- THA.LOC104823899
